Thiamine diphosphate biosynthesis in Thiomicrospira cyclica ALM1

Class: Cofactor biosynthesis. Proteins placed by automatic annotation (unreviewed entries).

Sub-pathway: thiamine phosphate from 4-amino-2-methyl-5-diphosphomethylpyrimidine and 4-methyl-5-(2-phosphoethyl)-thiazole
Step 1 of 1: thiamine phosphate synthase (EC 2.5.1.3). Genes: thiE (Thicy_1296, F6D9D3)
  2-[(2R,5Z)-2-carboxy-4-methylthiazol-5(2H)-ylidene]ethyl phosphate + 4-amino-2-methyl-5-(diphosphooxymethyl)pyrimidine + 2 H(+) = thiamine phosphate + CO2 + diphosphate [RHEA:47844]
  2-(2-carboxy-4-methylthiazol-5-yl)ethyl phosphate + 4-amino-2-methyl-5-(diphosphooxymethyl)pyrimidine + 2 H(+) = thiamine phosphate + CO2 + diphosphate [RHEA:47848]
  4-methyl-5-(2-phosphooxyethyl)-thiazole + 4-amino-2-methyl-5-(diphosphooxymethyl)pyrimidine + H(+) = thiamine phosphate + diphosphate [RHEA:22328]

Sub-pathway: thiamine diphosphate from thiamine phosphate
Step 1 of 1: thiamine-phosphate kinase (EC 2.7.4.16). Genes: thiL (Thicy_1035, F6D8F1)
  thiamine phosphate + ATP = thiamine diphosphate + ADP [RHEA:15913]

Not placed at a step:
Member: phosphomethylpyrimidine synthase (EC 4.1.99.17). Genes: thiC (Thicy_1595, F6DB19)
  5-amino-1-(5-phospho-beta-D-ribosyl)imidazole + S-adenosyl-L-methionine = 4-amino-2-methyl-5-(phosphooxymethyl)pyrimidine + CO + 5'-deoxyadenosine + formate + L-methionine + 3 H(+) [RHEA:24840]
Member: thiazole synthase (EC 2.8.1.10). Genes: thiG (Thicy_1598, F6DB22)
  [ThiS sulfur-carrier protein]-C-terminal-Gly-aminoethanethioate + 2-iminoacetate + 1-deoxy-D-xylulose 5-phosphate = [ThiS sulfur-carrier protein]-C-terminal Gly-Gly + 2-[(2R,5Z)-2-carboxy-4-methylthiazol-5(2H)-ylidene]ethyl phosphate + 2 H2O + H(+) [RHEA:26297]
Other members. Genes: Thicy_1297 (F6D9D4)
